Organism: Pestalotiopsis fici W106-1. Proteins placed by automatic annotation (unreviewed entries).

Sub-pathway: dUMP from dCTP (dUTP route)
Step 2 of 2: dUTP diphosphatase (EC 3.6.1.23). Genes: PFICI_01766 (W3XPF2)
  dUTP + H2O = dUMP + diphosphate + H(+) [RHEA:10248]

Pathway: dUMP biosynthesis (pyrimidine metabolism) in Pestalotiopsis fici W106-1.
